AGORA2 Bifidobacterium longum ERR2230158: Fatty acid synthesis
Organism: Bifidobacterium longum ERR2230158
106 reactions and 6 genes.

- 10-methyl-3-oxo-undecanoyl-ACP + proton + Nicotinamide adenine dinucleotide phosphate - reduced ⇌ 10-methyl-3-hydroxy-undecanoyl-ACP + Nicotinamide adenine dinucleotide phosphate in the cytosol. 10-methyl-3-oxo-undecanoyl-ACPNADP+ oxidoreductase (EC 1.1.1.100), encoded by ERR2230158.contigs.RAST.CDS.1406.
- 12-methyl-3-oxo-tridecanoyl-ACP + proton + Nicotinamide adenine dinucleotide phosphate - reduced ⇌ 12-methyl-3-hydroxy-tridecanoyl-ACP + Nicotinamide adenine dinucleotide phosphate in the cytosol. 12-methyl-3-oxo-tridecanoyl-ACPNADP+ oxidoreductase (EC 1.1.1.100), encoded by ERR2230158.contigs.RAST.CDS.1406.
- 14-methyl-3-oxo-pentadecanoyl-ACP + proton + Nicotinamide adenine dinucleotide phosphate - reduced ⇌ 14-methyl-3-hydroxy-pentadecanoyl-ACP + Nicotinamide adenine dinucleotide phosphate in the cytosol. 14-methyl-3-oxo-pentadecanoyl-ACPNADP+ oxidoreductase (EC 1.1.1.100), encoded by ERR2230158.contigs.RAST.CDS.1406.
- 4-methyl-3-oxo-pentanoyl-ACP + proton + Nicotinamide adenine dinucleotide phosphate - reduced ⇌ 4-methyl-3-hydroxy-pentanoyl-ACP + Nicotinamide adenine dinucleotide phosphate in the cytosol. 4-methyl-3-oxo-pentanoyl-ACPNADP+ oxidoreductase (EC 1.1.1.100), encoded by ERR2230158.contigs.RAST.CDS.1406.
- 6-methyl-3-oxo-heptanoyl-ACP + proton + Nicotinamide adenine dinucleotide phosphate - reduced ⇌ 6-methyl-3-hydroxy-heptanoyl-ACP + Nicotinamide adenine dinucleotide phosphate in the cytosol. 6-methyl-3-oxo-heptanoyl-ACPNADP+ oxidoreductase (EC 1.1.1.100), encoded by ERR2230158.contigs.RAST.CDS.1406.
- 8-methyl-3-oxo-nonanoyl-ACP + proton + Nicotinamide adenine dinucleotide phosphate - reduced ⇌ 8-methyl-3-hydroxy-nonanoyl-ACP + Nicotinamide adenine dinucleotide phosphate in the cytosol. 8-methyl-3-oxo-nonanoyl-ACPNADP+ oxidoreductase (EC 1.1.1.100), encoded by ERR2230158.contigs.RAST.CDS.1406.
- 3-methylbutanoyl-ACP,isovaleryl-ACP + proton + Malonyl-[acyl-carrier protein] → 5-methyl-3-oxo-hexanoyl-ACP + acyl carrier protein + Carbon dioxide in the cytosol. 3-methylbutanoyl-ACPmalonyl-[acyl-carrier-protein] C-acyltransferase (decarboxylating) (EC 2.3.1.41), no gene assigned.
- 5-methyl-3-oxo-hexanoyl-ACP + proton + Nicotinamide adenine dinucleotide phosphate - reduced ⇌ 5-methyl-3-hydroxy-hexanoyl-ACP + Nicotinamide adenine dinucleotide phosphate in the cytosol. 5-methyl-3-oxo-hexanoyl-ACPNADP+ oxidoreductase (EC 1.1.1.100), encoded by ERR2230158.contigs.RAST.CDS.1406.
- 5-methyl-3-hydroxy-hexanoyl-ACP → 5-methyl-trans-hex-2-enoyl-ACP + Water in the cytosol. 5-methyl-3-hydroxy-hexanoyl-ACP hydro-lyase (EC 4.2.1.59), no gene assigned.
- 5-methyl-trans-hex-2-enoyl-ACP + proton + Nicotinamide adenine dinucleotide phosphate - reduced → 5-methyl-hexanoyl-ACP + Nicotinamide adenine dinucleotide phosphate in the cytosol. 5mthex2eACP[c][e]:nad[c]P+ oxidoreductase (A-specific) (EC 1.3.1.10), no gene assigned.
- 5-methyl-hexanoyl-ACP + proton + Malonyl-[acyl-carrier protein] → 7-methyl-3-oxo-octanoyl-ACP + acyl carrier protein + Carbon dioxide in the cytosol. 5-methyl-hexanoyl-ACPmalonyl-[acyl-carrier-protein] C-acyltransferase (decarboxylating) (EC 2.3.1.41), no gene assigned.
- 7-methyl-3-oxo-octanoyl-ACP + proton + Nicotinamide adenine dinucleotide phosphate - reduced ⇌ 7-methyl-3-hydroxy-octanoyl-ACP + Nicotinamide adenine dinucleotide phosphate in the cytosol. 7-methyl-3-oxo-octanoyl-ACPNADP+ oxidoreductase (EC 1.1.1.100), encoded by ERR2230158.contigs.RAST.CDS.1406.
- 7-methyl-3-hydroxy-octanoyl-ACP → 7-methyl-trans-oct-2-enoyl-ACP + Water in the cytosol. 7-methyl-3-hydroxy-octanoyl-ACP hydro-lyase (EC 4.2.1.59), no gene assigned.
- 7-methyl-trans-oct-2-enoyl-ACP + proton + Nicotinamide adenine dinucleotide phosphate - reduced → 7-methyl-octanoyl-ACP + Nicotinamide adenine dinucleotide phosphate in the cytosol. 7mtoct2eACP[c][e]:nad[c]P+ oxidoreductase (A-specific) (EC 1.3.1.10), no gene assigned.
- 7-methyl-octanoyl-ACP + proton + Malonyl-[acyl-carrier protein] → 9-methyl-3-oxo-decanoyl-ACP + acyl carrier protein + Carbon dioxide in the cytosol. 7-methyl-octanoyl-ACPmalonyl-[acyl-carrier-protein] C-acyltransferase (decarboxylating) (EC 2.3.1.41), no gene assigned.
- 9-methyl-3-oxo-decanoyl-ACP + proton + Nicotinamide adenine dinucleotide phosphate - reduced ⇌ 9-methyl-3-hydroxy-decanoyl-ACP + Nicotinamide adenine dinucleotide phosphate in the cytosol. 9-methyl-3-oxo-decanoyl-ACPNADP+ oxidoreductase (EC 1.1.1.100), encoded by ERR2230158.contigs.RAST.CDS.1406.
- 9-methyl-3-hydroxy-decanoyl-ACP → 9-methyl-trans-dec-2-enoyl-ACP + Water in the cytosol. 9-methyl-3-hydroxy-decanoyl-ACP hydro-lyase (EC 4.2.1.59), no gene assigned.
- 9-methyl-trans-dec-2-enoyl-ACP + proton + Nicotinamide adenine dinucleotide - reduced → 9-methyl-decanoyl-ACP + Nicotinamide adenine dinucleotide in the cytosol. 9-methyl-trans-dec-2-enoyl-ACPNAD+ oxidoreductase (A-specific) (EC 1.3.1.9), no gene assigned.
- 9-methyl-decanoyl-ACP + proton + Malonyl-[acyl-carrier protein] → 11-methyl-3-oxo-dodecanoyl-ACP + acyl carrier protein + Carbon dioxide in the cytosol. 9-methyl-decanoyl-ACPmalonyl-[acyl-carrier-protein] C-acyltransferase (decarboxylating) (EC 2.3.1.41), no gene assigned.
- 11-methyl-3-oxo-dodecanoyl-ACP + proton + Nicotinamide adenine dinucleotide phosphate - reduced ⇌ 11-methyl-3-hydroxy-dodecanoyl-ACP + Nicotinamide adenine dinucleotide phosphate in the cytosol. 11-methyl-3-oxo-dodecanoyl-ACPNADP+ oxidoreductase (EC 1.1.1.100), encoded by ERR2230158.contigs.RAST.CDS.1406.
- 11-methyl-3-hydroxy-dodecanoyl-ACP → 11-methyl-trans-dodec-2-enoyl-ACP + Water in the cytosol. 11-methyl-3-hydroxy-dodecanoyl-ACP hydro-lyase (EC 4.2.1.59), no gene assigned.
- 11-methyl-trans-dodec-2-enoyl-ACP + proton + Nicotinamide adenine dinucleotide - reduced → 11-methyl-dodecanoyl-ACP + Nicotinamide adenine dinucleotide in the cytosol. 11-methyl-trans-dodec-2-enoyl-ACPNAD+ oxidoreductase (A-specific) (EC 1.3.1.9), no gene assigned.
- 11-methyl-dodecanoyl-ACP + proton + Malonyl-[acyl-carrier protein] → 13-methyl-3-oxo-tetra-decanoyl-ACP + acyl carrier protein + Carbon dioxide in the cytosol. 11-methyl-dodecanoyl-ACPmalonyl-[acyl-carrier-protein] C-acyltransferase (decarboxylating) (EC 2.3.1.41), no gene assigned.
- 13-methyl-3-oxo-tetra-decanoyl-ACP + proton + Nicotinamide adenine dinucleotide phosphate - reduced ⇌ 13-methyl-3-hydroxy-tetra-decanoyl-ACP + Nicotinamide adenine dinucleotide phosphate in the cytosol. 13-methyl-3-oxo-tetra-decanoyl-ACPNADP+ oxidoreductase (EC 1.1.1.100), encoded by ERR2230158.contigs.RAST.CDS.1406.
- 13-methyl-3-hydroxy-tetra-decanoyl-ACP → 13-methyl-trans-tetra-dec-2-enoyl-ACP + Water in the cytosol. 13-methyl-3-hydroxy-tetra-decanoyl-ACP hydro-lyase (EC 4.2.1.59), no gene assigned.
- 13-methyl-trans-tetra-dec-2-enoyl-ACP + proton + Nicotinamide adenine dinucleotide - reduced → 13-methyl-tetra-decanoyl-ACP + Nicotinamide adenine dinucleotide in the cytosol. 13-methyl-trans-tetra-dec-2-enoyl-ACPNAD+ oxidoreductase (A-specific) (EC 1.3.1.9), no gene assigned.
- 13-methyl-tetra-decanoyl-ACP + proton + Malonyl-[acyl-carrier protein] → 15-methyl-3-oxo-hexa-decanoyl-ACP + acyl carrier protein + Carbon dioxide in the cytosol. 13-methyl-tetra-decanoyl-ACPmalonyl-[acyl-carrier-protein] C-acyltransferase (decarboxylating) (EC 2.3.1.41), no gene assigned.
- 15-methyl-3-oxo-hexa-decanoyl-ACP + proton + Nicotinamide adenine dinucleotide phosphate - reduced ⇌ 15-methyl-3-hydroxy-hexa-decanoyl-ACP + Nicotinamide adenine dinucleotide phosphate in the cytosol. 15-methyl-3-oxo-hexa-decanoyl-ACPNADP+ oxidoreductase (EC 1.1.1.100), encoded by ERR2230158.contigs.RAST.CDS.1406.
- 15-methyl-3-hydroxy-hexa-decanoyl-ACP → 15-methyl-trans-hexa-dec-2-enoyl-ACP + Water in the cytosol. 15-methyl-3-hydroxy-hexa-decanoyl-ACP hydro-lyase (EC 4.2.1.59), no gene assigned.
- 15-methyl-trans-hexa-dec-2-enoyl-ACP + proton + Nicotinamide adenine dinucleotide phosphate - reduced → 15-methyl-hexa-decanoyl-ACP + Nicotinamide adenine dinucleotide phosphate in the cytosol. 15mtpalm2eACP[c][e]:nad[c]P+ oxidoreductase (A-specific) (EC 1.3.1.10), no gene assigned.
- 2-methylbutanoyl-ACP,2-methylbutyryl-ACP + proton + Malonyl-[acyl-carrier protein] → 4-methyl-3-oxo-hexanoyl-ACP + acyl carrier protein + Carbon dioxide in the cytosol. 4-methyl-3-oxo-hexanoyl-ACPmalonyl-[acyl-carrier-protein] C-acyltransferase (decarboxylating) (EC 2.3.1.41), no gene assigned.
- 4-methyl-3-oxo-hexanoyl-ACP + proton + Nicotinamide adenine dinucleotide phosphate - reduced ⇌ 4-methyl-3-hydroxy-hexanoyl-ACP + Nicotinamide adenine dinucleotide phosphate in the cytosol. 4-methyl-3-oxo-hexanoyl-ACPNADP+ oxidoreductase (EC 1.1.1.100), encoded by ERR2230158.contigs.RAST.CDS.1406.
- 4-methyl-3-hydroxy-hexanoyl-ACP → 4-methyl-trans-hex-2-enoyl-ACP + Water in the cytosol. 4-methyl-3-hydroxy-hexanoyl-ACP hydro-lyase (EC 4.2.1.59), no gene assigned.
- 4-methyl-trans-hex-2-enoyl-ACP + proton + Nicotinamide adenine dinucleotide phosphate - reduced → 4-methyl-hexanoyl-ACP + Nicotinamide adenine dinucleotide phosphate in the cytosol. 4mthex2eACP[c][e]:nad[c]P+ oxidoreductase (A-specific) (EC 1.3.1.10), no gene assigned.
- 4-methyl-hexanoyl-ACP + proton + Malonyl-[acyl-carrier protein] → 6-methyl-3-oxo-octanoyl-ACP + acyl carrier protein + Carbon dioxide in the cytosol. 4-methyl-hexanoyl-ACPmalonyl-[acyl-carrier-protein] C-acyltransferase (decarboxylating) (EC 2.3.1.41), no gene assigned.
- 6-methyl-3-oxo-octanoyl-ACP + proton + Nicotinamide adenine dinucleotide phosphate - reduced ⇌ 6-methyl-3-hydroxy-octanoyl-ACP + Nicotinamide adenine dinucleotide phosphate in the cytosol. 6-methyl-3-oxo-octanoyl-ACPNADP+ oxidoreductase (EC 1.1.1.100), encoded by ERR2230158.contigs.RAST.CDS.1406.
- 6-methyl-3-hydroxy-octanoyl-ACP → 6-methyl-trans-oct-2-enoyl-ACP + Water in the cytosol. 6-methyl-3-hydroxy-octanoyl-ACP hydro-lyase (EC 4.2.1.59), no gene assigned.
- 6-methyl-trans-oct-2-enoyl-ACP + proton + Nicotinamide adenine dinucleotide phosphate - reduced → 6-methyl-octanoyl-ACP + Nicotinamide adenine dinucleotide phosphate in the cytosol. 6mtoct2eACP[c][e]:nad[c]P+ oxidoreductase (A-specific) (EC 1.3.1.10), no gene assigned.
- 6-methyl-octanoyl-ACP + proton + Malonyl-[acyl-carrier protein] → 8-methyl-3-oxo-decanoyl-ACP + acyl carrier protein + Carbon dioxide in the cytosol. 6-methyl-octanoyl-ACPmalonyl-[acyl-carrier-protein] C-acyltransferase (decarboxylating) (EC 2.3.1.41), no gene assigned.
- 8-methyl-3-oxo-decanoyl-ACP + proton + Nicotinamide adenine dinucleotide phosphate - reduced ⇌ 8-methyl-3-hydroxy-decanoyl-ACP + Nicotinamide adenine dinucleotide phosphate in the cytosol. 8-methyl-3-oxo-decanoyl-ACPNADP+ oxidoreductase (EC 1.1.1.100), encoded by ERR2230158.contigs.RAST.CDS.1406.
- 8-methyl-3-hydroxy-decanoyl-ACP → 8-methyl-trans-dec-2-enoyl-ACP + Water in the cytosol. 8-methyl-3-hydroxy-decanoyl-ACP hydro-lyase (EC 4.2.1.59), no gene assigned.
- 8-methyl-trans-dec-2-enoyl-ACP + proton + Nicotinamide adenine dinucleotide - reduced → 8-methyl-decanoyl-ACP + Nicotinamide adenine dinucleotide in the cytosol. 8-methyl-trans-dec-2-enoyl-ACPNAD+ oxidoreductase (A-specific) (EC 1.3.1.9), no gene assigned.
- 8-methyl-decanoyl-ACP + proton + Malonyl-[acyl-carrier protein] → 10-methyl-3-oxo-dodecanoyl-ACP + acyl carrier protein + Carbon dioxide in the cytosol. 8-methyl-decanoyl-ACPmalonyl-[acyl-carrier-protein] C-acyltransferase (decarboxylating) (EC 2.3.1.41), no gene assigned.
- 10-methyl-3-oxo-dodecanoyl-ACP + proton + Nicotinamide adenine dinucleotide phosphate - reduced ⇌ 10-methyl-3-hydroxy-dodecanoyl-ACP + Nicotinamide adenine dinucleotide phosphate in the cytosol. 10-methyl-3-oxo-dodecanoyl-ACPNADP+ oxidoreductase (EC 1.1.1.100), encoded by ERR2230158.contigs.RAST.CDS.1406.
- 10-methyl-3-hydroxy-dodecanoyl-ACP → 10-methyl-trans-dodec-2-enoyl-ACP + Water in the cytosol. 10-methyl-3-hydroxy-dodecanoyl-ACP hydro-lyase (EC 4.2.1.59), no gene assigned.
- 10-methyl-trans-dodec-2-enoyl-ACP + proton + Nicotinamide adenine dinucleotide phosphate - reduced → 10-methyl-dodecanoyl-ACP + Nicotinamide adenine dinucleotide phosphate in the cytosol. 10mtddec2eACP[c][e]:nad[c]P+ oxidoreductase (A-specific) (EC 1.3.1.10), no gene assigned.
- 10-methyl-dodecanoyl-ACP + proton + Malonyl-[acyl-carrier protein] → 12-methyl-3-oxo-tetra-decanoyl-ACP + acyl carrier protein + Carbon dioxide in the cytosol. 10-methyl-dodecanoyl-ACPmalonyl-[acyl-carrier-protein] C-acyltransferase (decarboxylating) (EC 2.3.1.41), no gene assigned.
- 12-methyl-3-oxo-tetra-decanoyl-ACP + proton + Nicotinamide adenine dinucleotide phosphate - reduced ⇌ 12-methyl-3-hydroxy-tetra-decanoyl-ACP + Nicotinamide adenine dinucleotide phosphate in the cytosol. 12-methyl-3-oxo-tetra-decanoyl-ACPNADP+ oxidoreductase (EC 1.1.1.100), encoded by ERR2230158.contigs.RAST.CDS.1406.
- 12-methyl-3-hydroxy-tetra-decanoyl-ACP → 12-methyl-trans-tetra-dec-2-enoyl-ACP + Water in the cytosol. 12-methyl-3-hydroxy-tetra-decanoyl-ACP hydro-lyase (EC 4.2.1.59), no gene assigned.
- 12-methyl-trans-tetra-dec-2-enoyl-ACP + proton + Nicotinamide adenine dinucleotide - reduced → 12-methyl-tetra-decanoyl-ACP + Nicotinamide adenine dinucleotide in the cytosol. 12-methyl-trans-tetra-dec-2-enoyl-ACPNAD+ oxidoreductase (A-specific) (EC 1.3.1.9), no gene assigned.
- 12-methyl-tetra-decanoyl-ACP + proton + Malonyl-[acyl-carrier protein] → 14-methyl-3-oxo-hexa-decanoyl-ACP + acyl carrier protein + Carbon dioxide in the cytosol. 12-methyl-tetra-decanoyl-ACPmalonyl-[acyl-carrier-protein] C-acyltransferase (decarboxylating) (EC 2.3.1.41), no gene assigned.
- 14-methyl-3-oxo-hexa-decanoyl-ACP + proton + Nicotinamide adenine dinucleotide phosphate - reduced ⇌ 14-methyl-3-hydroxy-hexa-decanoyl-ACP + Nicotinamide adenine dinucleotide phosphate in the cytosol. 14-methyl-3-oxo-hexa-decanoyl-ACPNADP+ oxidoreductase (EC 1.1.1.100), encoded by ERR2230158.contigs.RAST.CDS.1406.
- 14-methyl-3-hydroxy-hexa-decanoyl-ACP → 14-methyl-trans-hexa-dec-2-enoyl-ACP + Water in the cytosol. 14-methyl-3-hydroxy-hexa-decanoyl-ACP hydro-lyase (EC 4.2.1.59), no gene assigned.
- 14-methyl-trans-hexa-dec-2-enoyl-ACP + proton + Nicotinamide adenine dinucleotide phosphate - reduced → 14-methyl-hexa-decanoyl-ACP + Nicotinamide adenine dinucleotide phosphate in the cytosol. 14mtpalm2eACP[c][e]:nad[c]P+ oxidoreductase (A-specific) (EC 1.3.1.10), no gene assigned.
- ATP + Coenzyme A + tetradecanoate (n-C14:0) → AMP + Diphosphate + Tetradecanoyl-CoA (n-C14:0CoA) in the cytosol. Fatty-Acid- Coenzyme A Ligase (Tetradecanoate) (EC 6.2.1.3), encoded by ERR2230158.contigs.RAST.CDS.1616 or ERR2230158.contigs.RAST.CDS.180 or ERR2230158.contigs.RAST.CDS.1904 or ERR2230158.contigs.RAST.CDS.232.
- ATP + Coenzyme A + Hexadecanoate (n-C16:0) → AMP + Palmitoyl-CoA (n-C16:0CoA) + Diphosphate in the cytosol. C160 Fatty Acid Activation (EC 6.2.1.3), encoded by ERR2230158.contigs.RAST.CDS.232 or ERR2230158.contigs.RAST.CDS.1904 or ERR2230158.contigs.RAST.CDS.1616 or ERR2230158.contigs.RAST.CDS.180.
- ATP + Coenzyme A + Hexadecenoate (n-C16:1) ⇌ AMP + Hexadecenoyl-CoA (n-C16:1CoA) + Diphosphate in the cytosol. Fatty-Acid- Coenzyme A Ligase (Hexadecenoate), encoded by ERR2230158.contigs.RAST.CDS.232 or ERR2230158.contigs.RAST.CDS.1904 or ERR2230158.contigs.RAST.CDS.180 or ERR2230158.contigs.RAST.CDS.1616.
- ATP + Coenzyme A + octadecanoate (n-C18:0) → AMP + Diphosphate + Stearoyl-CoA (n-C18:0CoA) in the cytosol. C180 Fatty Acid Activation (EC 6.2.1.3), encoded by ERR2230158.contigs.RAST.CDS.1616 or ERR2230158.contigs.RAST.CDS.180 or ERR2230158.contigs.RAST.CDS.232 or ERR2230158.contigs.RAST.CDS.1904.
- ATP + Coenzyme A + octadecenoate (n-C18:1) → AMP + Octadecenoyl-CoA (n-C18:1CoA) + Diphosphate in the cytosol. C181 Fatty Acid Activation (EC 6.2.1.3), encoded by ERR2230158.contigs.RAST.CDS.180 or ERR2230158.contigs.RAST.CDS.1616 or ERR2230158.contigs.RAST.CDS.232 or ERR2230158.contigs.RAST.CDS.1904.
- ATP + Coenzyme A + Fatty acid (Anteiso-C15:0) ⇌ fa4coa,Anteiso-C15:0 CoA Anteisopentadecanoyl-CoA + AMP + Diphosphate in the cytosol. fatty-acid--CoA ligase (ANTEISO15) (EC 6.2.1.3), encoded by ERR2230158.contigs.RAST.CDS.1616 or ERR2230158.contigs.RAST.CDS.180 or ERR2230158.contigs.RAST.CDS.232 or ERR2230158.contigs.RAST.CDS.1904.
- ATP + Coenzyme A + Fatty acid (Anteiso-C17:0) ⇌ fa12coa,Anteiso-C17:0 CoA Anteisoheptadecanoyl-CoA + AMP + Diphosphate in the cytosol. fatty-acid--CoA ligase (ANTEISO17) (EC 6.2.1.3), encoded by ERR2230158.contigs.RAST.CDS.1616 or ERR2230158.contigs.RAST.CDS.180 or ERR2230158.contigs.RAST.CDS.1904 or ERR2230158.contigs.RAST.CDS.232.
- ATP + Coenzyme A + Fatty acid (Iso-C14:0) ⇌ AMP + fa1coa,Iso-C14:0 CoA Isotetradecanoyl-CoA + Diphosphate in the cytosol. fatty-acid--CoA ligase (ISO14) (EC 6.2.1.3), encoded by ERR2230158.contigs.RAST.CDS.1904 or ERR2230158.contigs.RAST.CDS.232 or ERR2230158.contigs.RAST.CDS.1616 or ERR2230158.contigs.RAST.CDS.180.
- ATP + Coenzyme A + Fatty acid (Iso-C15:0) ⇌ AMP + fa3coa,Iso-C15:0 CoA Isopentadecanoyl-CoA + Diphosphate in the cytosol. fatty-acid--CoA ligase (ISO15) (EC 6.2.1.3), encoded by ERR2230158.contigs.RAST.CDS.1904 or ERR2230158.contigs.RAST.CDS.232 or ERR2230158.contigs.RAST.CDS.1616 or ERR2230158.contigs.RAST.CDS.180.
- ATP + Coenzyme A + Fatty acid (iso-C16:0) ⇌ AMP + fa6coa,Iso-C16:0 CoA Isohexadecanoyl-CoA + Diphosphate in the cytosol. fatty-acid--CoA ligase (ISO16) (EC 6.2.1.3), encoded by ERR2230158.contigs.RAST.CDS.1616 or ERR2230158.contigs.RAST.CDS.180 or ERR2230158.contigs.RAST.CDS.232 or ERR2230158.contigs.RAST.CDS.1904.
- ATP + Coenzyme A + Fatty acid (Iso-C17:0) ⇌ AMP + fa11coa, Iso-C17:0 CoA Isoheptadecanoyl-CoA + Diphosphate in the cytosol. fatty-acid--CoA ligase (ISO17) (EC 6.2.1.3), encoded by ERR2230158.contigs.RAST.CDS.232 or ERR2230158.contigs.RAST.CDS.1904 or ERR2230158.contigs.RAST.CDS.1616 or ERR2230158.contigs.RAST.CDS.180.
- Acetoacetyl-CoA + proton + Nicotinamide adenine dinucleotide - reduced ⇌ (S)-3-hydroxybutanoyl-CoA(4-) + Nicotinamide adenine dinucleotide in the cytosol. 3-hydroxyacyl-CoA dehydrogenase (acetoacetyl-CoA) (EC 1.1.1.35), encoded by ERR2230158.contigs.RAST.CDS.1532 and unknown gene.
- 3-Oxohexanoyl-CoA + proton + Nicotinamide adenine dinucleotide - reduced ⇌ (S)-3-Hydroxyhexanoyl-CoA + Nicotinamide adenine dinucleotide in the cytosol. 3-hydroxyacyl-CoA dehydrogenase (3-oxohexanoyl-CoA) (EC 1.1.1.35), encoded by ERR2230158.contigs.RAST.CDS.1532 and unknown gene.
- 3-Oxooctanoyl-CoA + proton + Nicotinamide adenine dinucleotide - reduced ⇌ (S)-3-Hydroxyoctanoyl-CoA + Nicotinamide adenine dinucleotide in the cytosol. 3-hydroxyacyl-CoA dehydrogenase (3-oxooctanoyl-CoA) (EC 1.1.1.35), encoded by unknown gene and ERR2230158.contigs.RAST.CDS.1532.
- 3-Oxodecanoyl-CoA + proton + Nicotinamide adenine dinucleotide - reduced ⇌ (S)-3-Hydroxydecanoyl-CoA + Nicotinamide adenine dinucleotide in the cytosol. 3-hydroxyacyl-CoA dehydrogenase (3-oxodecanoyl-CoA) (EC 1.1.1.35), encoded by ERR2230158.contigs.RAST.CDS.1532 and unknown gene.
- 3-Oxododecanoyl-CoA + proton + Nicotinamide adenine dinucleotide - reduced ⇌ (S)-3-Hydroxydodecanoyl-CoA + Nicotinamide adenine dinucleotide in the cytosol. 3-hydroxyacyl-CoA dehydrogenase (3-oxododecanoyl-CoA) (EC 1.1.1.35), encoded by unknown gene and ERR2230158.contigs.RAST.CDS.1532.
- 3-Oxotetradecanoyl-CoA + proton + Nicotinamide adenine dinucleotide - reduced ⇌ (S)-3-Hydroxytetradecanoyl-CoA + Nicotinamide adenine dinucleotide in the cytosol. 3-hydroxyacyl-CoA dehydrogenase (3-oxotetradecanoyl-CoA) (EC 1.1.1.35), encoded by ERR2230158.contigs.RAST.CDS.1532 and unknown gene.
- 3-oxopalmitoyl-CoA(4-) + proton + Nicotinamide adenine dinucleotide - reduced ⇌ (S)-3-Hydroxyhexadecanoyl-CoA + Nicotinamide adenine dinucleotide in the cytosol. 3-hydroxyacyl-CoA dehydrogenase (3-oxohexadecanoyl-CoA) (EC 1.1.1.35), encoded by unknown gene and ERR2230158.contigs.RAST.CDS.1532.
- (2S,3S)-3-hydroxy-2-methylbutanoyl-CoA(4-) + Nicotinamide adenine dinucleotide ⇌ 2-methylacetoacetyl-CoA(4-) + proton + Nicotinamide adenine dinucleotide - reduced in the cytosol. 3-hydroxyacyl-CoA dehydrogenase (2-Methylacetoacetyl-CoA) (EC 1.1.1.35), encoded by unknown gene and ERR2230158.contigs.RAST.CDS.1532.
- (3S)-3-Hydroxyadipyl-CoA + Nicotinamide adenine dinucleotide → proton + Nicotinamide adenine dinucleotide - reduced + 3-Oxoadipyl-CoA in the cytosol. 3-hydroxyadipyl-CoA dehydrogenase (NADH) (EC 1.1.1.35), encoded by unknown gene and ERR2230158.contigs.RAST.CDS.1532.
- Acetyl-ACP + proton + Malonyl-[acyl-carrier protein] → acyl carrier protein + Acetoacetyl-ACP + Carbon dioxide in the cytosol. beta-ketoacyl-ACP synthase (EC 2.3.1.41), no gene assigned.
- Acetoacetyl-ACP + proton + Nicotinamide adenine dinucleotide phosphate - reduced ⇌ (3R)-3-Hydroxyacyl-[acyl-carrier protein] + Nicotinamide adenine dinucleotide phosphate in the cytosol. 3-oxoacyl-[acyl-carrier-protein] reductase (n-C4:0) (EC 1.1.1.100), encoded by ERR2230158.contigs.RAST.CDS.1406.
- (3R)-3-Hydroxyacyl-[acyl-carrier protein] → But-2-enoyl-[acyl-carrier protein] + Water in the cytosol. 3-hydroxyacyl-[acyl-carrier-protein] dehydratase (n-C4:0) (EC 4.2.1.59), no gene assigned.
- But-2-enoyl-[acyl-carrier protein] + proton + Nicotinamide adenine dinucleotide - reduced → Butyryl-ACP (n-C4:0ACP) + Nicotinamide adenine dinucleotide in the cytosol. enoyl-[acyl-carrier-protein] reductase (NADH) (n-C4:0) (EC 1.3.1.9), no gene assigned.
- Butyryl-ACP (n-C4:0ACP) + proton + Malonyl-[acyl-carrier protein] → 3-Oxohexanoyl-[acyl-carrier protein] + acyl carrier protein + Carbon dioxide in the cytosol. 3-oxoacyl-[acyl-carrier-protein] synthase (n-C6:0) (EC 2.3.1.41), no gene assigned.
- 3-Oxohexanoyl-[acyl-carrier protein] + proton + Nicotinamide adenine dinucleotide phosphate - reduced ⇌ (R)-3-Hydroxyhexanoyl-[acyl-carrier protein] + Nicotinamide adenine dinucleotide phosphate in the cytosol. 3-oxoacyl-[acyl-carrier-protein] reductase (n-C6:0) (EC 1.1.1.100), encoded by ERR2230158.contigs.RAST.CDS.1406.
- (R)-3-Hydroxyhexanoyl-[acyl-carrier protein] → Water + trans-Hex-2-enoyl-[acyl-carrier protein] in the cytosol. 3-hydroxyacyl-[acyl-carrier-protein] dehydratase (n-C6:0) (EC 4.2.1.59), no gene assigned.
- proton + Nicotinamide adenine dinucleotide - reduced + trans-Hex-2-enoyl-[acyl-carrier protein] → Hexanoyl-ACP (n-C6:0ACP) + Nicotinamide adenine dinucleotide in the cytosol. enoyl-[acyl-carrier-protein] reductase (NADH) (n-C6:0) (EC 1.3.1.9), no gene assigned.
- proton + Hexanoyl-ACP (n-C6:0ACP) + Malonyl-[acyl-carrier protein] → 3-Oxooctanoyl-[acyl-carrier protein] + acyl carrier protein + Carbon dioxide in the cytosol. 3-oxoacyl-[acyl-carrier-protein] synthase (n-C8:0) (EC 2.3.1.41), no gene assigned.
- 3-Oxooctanoyl-[acyl-carrier protein] + proton + Nicotinamide adenine dinucleotide phosphate - reduced ⇌ (R)-3-Hydroxyoctanoyl-[acyl-carrier protein] + Nicotinamide adenine dinucleotide phosphate in the cytosol. 3-oxoacyl-[acyl-carrier-protein] reductase (n-C8:0) (EC 1.1.1.100), encoded by ERR2230158.contigs.RAST.CDS.1406.
- (R)-3-Hydroxyoctanoyl-[acyl-carrier protein] → Water + trans-Oct-2-enoyl-[acyl-carrier protein] in the cytosol. 3-hydroxyacyl-[acyl-carrier-protein] dehydratase (n-C8:0) (EC 4.2.1.59), no gene assigned.
- proton + Nicotinamide adenine dinucleotide - reduced + trans-Oct-2-enoyl-[acyl-carrier protein] → Nicotinamide adenine dinucleotide + Octanoyl-ACP (n-C8:0ACP) in the cytosol. enoyl-[acyl-carrier-protein] reductase (NADH) (n-C8:0) (EC 1.3.1.9), no gene assigned.
- proton + Malonyl-[acyl-carrier protein] + Octanoyl-ACP (n-C8:0ACP) → 3-Oxodecanoyl-[acyl-carrier protein] + acyl carrier protein + Carbon dioxide in the cytosol. 3-oxoacyl-[acyl-carrier-protein] synthase (n-C10:0) (EC 2.3.1.41), no gene assigned.
- 3-Oxodecanoyl-[acyl-carrier protein] + proton + Nicotinamide adenine dinucleotide phosphate - reduced ⇌ (R)-3-Hydroxydecanoyl-[acyl-carrier protein] + Nicotinamide adenine dinucleotide phosphate in the cytosol. 3-oxoacyl-[acyl-carrier-protein] reductase (n-C10:0) (EC 1.1.1.100), encoded by ERR2230158.contigs.RAST.CDS.1406.
- (R)-3-Hydroxydecanoyl-[acyl-carrier protein] → Water + trans-Dec-2-enoyl-[acyl-carrier protein] in the cytosol. 3-hydroxyacyl-[acyl-carrier-protein] dehydratase (n-C10:0) (EC 4.2.1.59), no gene assigned.
- proton + Nicotinamide adenine dinucleotide - reduced + trans-Dec-2-enoyl-[acyl-carrier protein] → Decanoyl-ACP (n-C10:0ACP) + Nicotinamide adenine dinucleotide in the cytosol. enoyl-[acyl-carrier-protein] reductase (NADH) (n-C10:0) (EC 1.3.1.9), no gene assigned.
- Decanoyl-ACP (n-C10:0ACP) + proton + Malonyl-[acyl-carrier protein] → 3-Oxododecanoyl-[acyl-carrier protein] + acyl carrier protein + Carbon dioxide in the cytosol. 3-oxoacyl-[acyl-carrier-protein] synthase (n-C12:0) (EC 2.3.1.41), no gene assigned.
- 3-Oxododecanoyl-[acyl-carrier protein] + proton + Nicotinamide adenine dinucleotide phosphate - reduced ⇌ (R)-3-Hydroxydodecanoyl-[acyl-carrier protein] + Nicotinamide adenine dinucleotide phosphate in the cytosol. 3-oxoacyl-[acyl-carrier-protein] reductase (n-C12:0) (EC 1.1.1.100), encoded by ERR2230158.contigs.RAST.CDS.1406.
- (R)-3-Hydroxydodecanoyl-[acyl-carrier protein] → Water + trans-Dodec-2-enoyl-[acyl-carrier protein] in the cytosol. 3-hydroxyacyl-[acyl-carrier-protein] dehydratase (n-C12:0) (EC 4.2.1.59), no gene assigned.
- proton + Nicotinamide adenine dinucleotide - reduced + trans-Dodec-2-enoyl-[acyl-carrier protein] → Dodecanoyl-ACP (n-C12:0ACP) + Nicotinamide adenine dinucleotide in the cytosol. enoyl-[acyl-carrier-protein] reductase (NADH) (n-C12:0) (EC 1.3.1.9), no gene assigned.
- Dodecanoyl-ACP (n-C12:0ACP) + proton + Malonyl-[acyl-carrier protein] → 3-Oxotetradecanoyl-[acyl-carrier protein] + acyl carrier protein + Carbon dioxide in the cytosol. 3-oxoacyl-[acyl-carrier-protein] synthase (n-C14:0) (EC 2.3.1.41), no gene assigned.
- 3-Oxotetradecanoyl-[acyl-carrier protein] + proton + Nicotinamide adenine dinucleotide phosphate - reduced ⇌ (R)-3-Hydroxytetradecanoyl-[acyl-carrier protein] + Nicotinamide adenine dinucleotide phosphate in the cytosol. 3-oxoacyl-[acyl-carrier-protein] reductase (n-C14:0) (EC 1.1.1.100), encoded by ERR2230158.contigs.RAST.CDS.1406.
- (R)-3-Hydroxytetradecanoyl-[acyl-carrier protein] → Water + trans-Tetradec-2-enoyl-[acyl-carrier protein] in the cytosol. 3-hydroxyacyl-[acyl-carrier-protein] dehydratase (n-C14:0) (EC 4.2.1.59), no gene assigned.
- proton + Nicotinamide adenine dinucleotide - reduced + trans-Tetradec-2-enoyl-[acyl-carrier protein] → Myristoyl-ACP (n-C14:0ACP) + Nicotinamide adenine dinucleotide in the cytosol. enoyl-[acyl-carrier-protein] reductase (NADH) (n-C14:0) (EC 1.3.1.9), no gene assigned.
- proton + Malonyl-[acyl-carrier protein] + Myristoyl-ACP (n-C14:0ACP) → 3-Oxohexadecanoyl-[acyl-carrier protein] + acyl carrier protein + Carbon dioxide in the cytosol. 3-oxoacyl-[acyl-carrier-protein] synthase (n-C16:0) (EC 2.3.1.41), no gene assigned.
- 3-Oxohexadecanoyl-[acyl-carrier protein] + proton + Nicotinamide adenine dinucleotide phosphate - reduced ⇌ R-3-hydroxypalmitoyl-[acyl-carrier protein] + Nicotinamide adenine dinucleotide phosphate in the cytosol. 3-oxoacyl-[acyl-carrier-protein] reductase (n-C16:0) (EC 1.1.1.100), encoded by ERR2230158.contigs.RAST.CDS.1406.
- R-3-hydroxypalmitoyl-[acyl-carrier protein] → Water + trans-Hexadec-2-enoyl-[acyl-carrier protein] in the cytosol. 3-hydroxyacyl-[acyl-carrier-protein] dehydratase (n-C16:0) (EC 4.2.1.59), no gene assigned.
- proton + Nicotinamide adenine dinucleotide - reduced + trans-Hexadec-2-enoyl-[acyl-carrier protein] → Nicotinamide adenine dinucleotide + Palmitoyl-ACP (n-C16:0ACP) in the cytosol. enoyl-[acyl-carrier-protein] reductase (NADH) (n-C16:0) (EC 1.3.1.9), no gene assigned.
- proton + Malonyl-[acyl-carrier protein] + Palmitoyl-ACP (n-C16:0ACP) → 3-Oxooctadecanoyl-[acyl-carrier protein] + acyl carrier protein + Carbon dioxide in the cytosol. 3-oxoacyl-[acyl-carrier-protein] synthase (n-C18:0) (EC 2.3.1.41), no gene assigned.
- 3-Oxooctadecanoyl-[acyl-carrier protein] + proton + Nicotinamide adenine dinucleotide phosphate - reduced ⇌ (R)-3-Hydroxyoctadecanoyl-[acyl-carrier protein] + Nicotinamide adenine dinucleotide phosphate in the cytosol. 3-oxoacyl-[acyl-carrier-protein] reductase (n-C18:0) (EC 1.1.1.100), encoded by ERR2230158.contigs.RAST.CDS.1406.
- (R)-3-Hydroxyoctadecanoyl-[acyl-carrier protein] → Water + trans-octadec-2-enoyl-[acyl-carrier protein] in the cytosol. 3-hydroxyacyl-[acyl-carrier-protein] dehydratase (n-C18:0) (EC 4.2.1.59), no gene assigned.
- proton + Nicotinamide adenine dinucleotide - reduced + trans-octadec-2-enoyl-[acyl-carrier protein] → Nicotinamide adenine dinucleotide + Octadecanoyl-ACP (n-C18:0ACP) in the cytosol. enoyl-[acyl-carrier-protein] reductase (NADH) (n-C18:0) (EC 1.3.1.9), no gene assigned.